Organism: Beta vulgaris subsp. vulgaris
Source: MapMan bin assignment (MapMan store resource 534)

Genes assigned to this bin (4):
bv8_185980_mouo bv6_144440_pxzf bv2_039230_nkrk bv4_071160_zaau

MapMan bin: Cell wall organisation > callose > regulatory beta-1,3 glucanase (pdBG)
Identifier: 21.7.2
Parent bin: Cell wall organisation > callose
